Cytoskeleton organisation > microfilament network > actin polymerisation > formin actin filament elongation factor activities > group-II formin
Asparagus officinalis, MapMan bin assignment (PLAZA 5.0)

Identifier: 20.2.2.6.2
Parent bin: Cytoskeleton organisation > microfilament network > actin polymerisation > formin actin filament elongation factor activities

Genes assigned to this bin (6):
- evm.TU.AsparagusV1_01.81.V1.1
- evm.TU.AsparagusV1_03.2127.V1.1
- evm.TU.AsparagusV1_03.2470.V1.1
- evm.TU.AsparagusV1_04.3378.V1.1
- evm.TU.AsparagusV1_05.3368.V1.1
- evm.TU.AsparagusV1_08.1364.V1.1
